Organism: Brassica oleracea var. capitata
Source: Boleracea_capitataCyc enzyme list, placed on PMN pathways by enzyme name (computationally predicted pathway/genome database)

Steps:
1. GTP + H2O => H+ + formate + 7,8-dihydroneopterin 3'-triphosphate (EC 3.5.4.16)
   enzyme: GTP cyclohydrolase I, encoded by Bol008146, Bol007658, Bol033088
2. 7,8-dihydroneopterin 3'-triphosphate + H2O => H+ + 7,8-dihydroneopterin 3'-phosphate + diphosphate (EC 3.6.1.67)
   enzyme: dihydroneopterin triphosphate diphosphatase, encoded by Bol028646
3. 7,8-dihydroneopterin 3'-phosphate + H2O => D-erythro-7,8-dihydroneopterin + phosphate (EC 3.6.1)
   no enzyme is linked to this step in the database
4. D-erythro-7,8-dihydroneopterin => glycolaldehyde + 6-(hydroxymethyl)-7,8-dihydropterin (EC 4.1.2.25)
   enzyme: dihydroneopterin aldolase, encoded by Bol009333, Bol007265
5. 6-(hydroxymethyl)-7,8-dihydropterin + ATP => H+ + (7,8-dihydropterin-6-yl)methyl diphosphate + AMP (EC 2.7.6.3)
   enzyme: 2-amino-4-hydroxy-6-hydroxymethyldihydropteridine diphosphokinase, encoded by Bol020961

Genes (7): Bol008146, Bol007658, Bol033088, Bol028646, Bol009333, Bol007265, Bol020961

The pathway described above is: 6-hydroxymethyl-dihydropterin diphosphate biosynthesis I

Identifier: PWY-6147
Pathway class: 6-Hydroxymethyl-Dihydropterin Diphosphate Biosynthesis
Evidence in the reference record: experimental

Summary (from the reference record of this pathway):
6-hydroxymethyl-dihydropterin diphosphate is the pterin precursor for the biosynthesis of several important cofactors, including tetrahydrofolate, methanopterin and sarcinapterin. This pterin is synthesized from GTP in a pathway that starts with GTP cyclohydrolase I, which converts GTP into 7,8-dihydroneopterin triphosphate. The triphosphate motif is removed by process that is still not completely understood, and the resulting 7,8-dihydro-D-neopterin is converted to 6-hydroxymethyl-7,8-dihydropterin by dihydroneopterin aldolase (FolB). In plants the pterin moiety is formed from GTP in the cytosol.
